A KEGG organism pathway
Organism: Pseudomonas corrugata (Prokaryotes > Bacteria > other Gammaproteobacteria > Pseudomonas)
The steps and any description are KEGG's general ones. This genome's genes are matched to them by orthology.
Only part of this genome's gene assignments is listed here.

Reactions:
  Links L-Aspartate 4-semialdehyde and L-2,4-Diaminobutanoate. L-Glutamate + L-Aspartate 4-semialdehyde <=> 2-Oxoglutarate + L-2,4-Diaminobutanoate (R06977, EC 2.6.1.76). Catalysed by diaminobutyrate-2-oxoglutarate transaminase: AXG94_01610, AXG94_03640, AXG94_26580.

Other genes on the map:
  AXG94_01640: AcsA protein [K23375; EC 6.3.2.56, 6.3.2.-]

This pathway is Biosynthesis of various siderophores - Pseudomonas corrugata.
KEGG pathway pcg00975
Class: Metabolism > Biosynthesis of other secondary metabolites

Modules complete in this genome:
  Achromobactin biosynthesis, serine + citrate => achromobactin (M01058)
